L-isoleucine biosynthesis in Kushneria marisflavi

Class: Amino-acid biosynthesis. Proteins placed by automatic annotation (unreviewed entries).

Sub-pathway: 2-oxobutanoate from L-threonine
Step 1 of 1: threonine ammonia-lyase (EC 4.3.1.19). Genes: ilvA (B9H00_08035, A0A240UUD2)
  L-threonine = 2-oxobutanoate + NH4(+) [RHEA:22108]

Sub-pathway: L-isoleucine from 2-oxobutanoate
Step 1 of 4: acetolactate synthase (EC 2.2.1.6). Genes: B9H00_05170 (A0A240ULZ3), B9H00_05175 (A0A240UN16)
  2 pyruvate + H(+) = (2S)-2-acetolactate + CO2 [RHEA:25249]
Step 2 of 4: ketol-acid reductoisomerase (NADP(+)) (EC 1.1.1.86); ketol-acid reductoisomerase [NAD(P)(+)] (EC 1.1.1.383). Genes: ilvC (B9H00_05165, A0A240UN60)
  (2R)-2,3-dihydroxy-3-methylbutanoate + NADP(+) = (2S)-2-acetolactate + NADPH + H(+) [RHEA:22068]
  (2R,3R)-2,3-dihydroxy-3-methylpentanoate + NADP(+) = (S)-2-ethyl-2-hydroxy-3-oxobutanoate + NADPH + H(+) [RHEA:13493]
Step 3 of 4: dihydroxy-acid dehydratase (EC 4.2.1.9). Genes: ilvD (B9H00_06325, A0A240UT21)
  (2R)-2,3-dihydroxy-3-methylbutanoate = 3-methyl-2-oxobutanoate + H2O [RHEA:24809]
  (2R,3R)-2,3-dihydroxy-3-methylpentanoate = (S)-3-methyl-2-oxopentanoate + H2O [RHEA:27694]
Step 4 of 4: branched-chain-amino-acid transaminase (EC 2.6.1.42). Genes: B9H00_05040 (A0A240ULX3)
  L-leucine + 2-oxoglutarate = 4-methyl-2-oxopentanoate + L-glutamate [RHEA:18321]
  L-valine + 2-oxoglutarate = 3-methyl-2-oxobutanoate + L-glutamate [RHEA:24813]
  L-isoleucine + 2-oxoglutarate = (S)-3-methyl-2-oxopentanoate + L-glutamate [RHEA:24801]
